D-alanine biosynthesis in Leifsonia tongyongensis

Class: Amino-acid biosynthesis. Proteins placed by automatic annotation (unreviewed entries).

Sub-pathway: D-alanine from L-alanine
Step 1 of 1: alanine racemase (EC 5.1.1.1). Genes: alr (G3T36_01045, A0A6L9XT17)
  L-alanine = D-alanine [RHEA:20249]
